Path2Models BMID000000141232: Fatty acid biosynthesis
Organism: Burkholderia vietnamiensis (strain G4 / LMG 22486)
45 reactions and 37 genes.
The model assigns no subsystems; reactions are grouped by the KEGG pathway of their KEGG reaction, so a group may be only a fragment of its pathway. Arrows are two-way because the pipeline did not curate directions.

1. R07765, EC 1.3.1.93
   H(+) + NADH(2-) + (2E)-Octadecenoyl-[acp] <-> Octadecanoyl-[acyl-carrier protein] + NAD(+)  (intracellular)
   Genes: Bcep1808_6177

2. Acyl-[acyl-carrier-protein],hydrogen-donor:oxygen oxidoreductase, EC 1.14.19.2
   Oleoyl-[acyl-carrier protein] + 2 H2O + an oxidized electron acceptor <-> Octadecanoyl-[acyl-carrier protein] + AH2 + dioxygen  (intracellular)
   Genes: Bcep1808_2585 or Bcep1808_4009 or Bcep1808_4010

3. Hexadecanoyl-[acyl-carrier protein]:malonyl-CoA C-acyltransferase(decarboxylating, oxoacyl- and enoyl-reducing), EC 1.3.1.9, 2.3.1.86
   H(+) + NADH(2-) + trans-Hexadec-2-enoyl-[acp] <-> NAD(+) + palmitoyl-[acyl-carrier protein]  (intracellular)
   Genes: Bcep1808_6177

4. R07762, EC 2.3.1.179, 2.3.1.199, 2.3.1.41
   CO(2) + 3-Oxostearoyl-[acp] + holo-[acyl-carrier protein] <-> carboxyacetyl-[acyl-carrier protein] + palmitoyl-[acyl-carrier protein]  (intracellular)
   Genes: Bcep1808_1044 or Bcep1808_4002 or Bcep1808_5967 or Bcep1808_2871 or Bcep1808_5964 or Bcep1808_5968

5. Hexadecanoyl-[acyl-carrier protein:malonyl-CoA C-acyltransferase(decarboxylating, oxoacyl- and enoyl-reducing and thioester-hydrolysing), EC 1.3.1.10, 2.3.1.85
   H(+) + trans-Hexadec-2-enoyl-[acp] + NADPH <-> NADP(+) + palmitoyl-[acyl-carrier protein]  (intracellular)
   Genes: Bcep1808_6177

6. R07763, EC 1.1.1.100
   H(+) + 3-Oxostearoyl-[acp] + NADPH <-> 3-Hydroxyoctadecanoyl-[acp] + NADP(+)  (intracellular)
   Genes: Bcep1808_1042 or Bcep1808_1382 or Bcep1808_2377 or Bcep1808_2505 or Bcep1808_2562 or Bcep1808_2863 or Bcep1808_3383 or Bcep1808_5966

7. R07764, EC 4.2.1.134
   H2O + (2E)-Octadecenoyl-[acp] <-> 3-Hydroxyoctadecanoyl-[acp]  (intracellular)
   Genes: Bcep1808_1914

8. (3R)-3-Hydroxypalmitoyl-[acyl-carrier-protein]:NADP+ oxidoreductase, EC 1.1.1.100, 2.3.1.85, 2.3.1.86
   H(+) + 3-oxopalmitoyl-[acyl-carrier protein] + NADPH <-> (3R)-3-Hydroxypalmitoyl-[acyl-carrier protein] + NADP(+)  (intracellular)
   Genes: Bcep1808_1042 or Bcep1808_1382 or Bcep1808_2377 or Bcep1808_2505 or Bcep1808_2562 or Bcep1808_2863 or Bcep1808_3383 or Bcep1808_5966

9. (3R)-3-Hydroxypalmitoyl-[acyl-carrier-protein] hydro-lyase, EC 2.3.1.85, 2.3.1.86, 4.2.1.59, 4.2.1.61
   H2O + trans-Hexadec-2-enoyl-[acp] <-> (3R)-3-Hydroxypalmitoyl-[acyl-carrier protein]  (intracellular)
   Genes: Bcep1808_1914

10. (3R)-3-Hydroxytetradecanoyl-[acyl-carrier-protein]:NADP+ oxidoreductase, EC 1.1.1.100, 2.3.1.85, 2.3.1.86
   H(+) + 3-Oxotetradecanoyl-[acp] + NADPH <-> (3R)-3-Hydroxytetradecanoyl-[acyl-carrier protein] + NADP(+)  (intracellular)
   Genes: Bcep1808_1042 or Bcep1808_1382 or Bcep1808_2377 or Bcep1808_2505 or Bcep1808_2562 or Bcep1808_2863 or Bcep1808_3383 or Bcep1808_5966

11. (3R)-3-Hydroxypalmitoyl-[acyl-carrier-protein] hydro-lyase, EC 2.3.1.85, 2.3.1.86, 4.2.1.59, 4.2.1.61
   H2O + trans-Tetradec-2-enoyl-[acp] <-> (3R)-3-Hydroxytetradecanoyl-[acyl-carrier protein]  (intracellular)
   Genes: Bcep1808_1914

12. (3R)-3-Hydroxydodecanoyl-[acyl-carrier-protein]:NADP+ oxidoreductase, EC 1.1.1.100, 2.3.1.85, 2.3.1.86
   H(+) + 3-Oxododecanoyl-[acp] + NADPH <-> (R)-3-Hydroxydodecanoyl-[acp] + NADP(+)  (intracellular)
   Genes: Bcep1808_1042 or Bcep1808_1382 or Bcep1808_2377 or Bcep1808_2505 or Bcep1808_2562 or Bcep1808_2863 or Bcep1808_3383 or Bcep1808_5966

13. (3R)-3-Hydroxybutanoyl-[acyl-carrier-protein] hydro-lyase, EC 2.3.1.85, 2.3.1.86, 4.2.1.58, 4.2.1.59, 4.2.1.60, 4.2.1.61
   H2O + trans-Dodec-2-enoyl-[acp] <-> (R)-3-Hydroxydodecanoyl-[acp]  (intracellular)
   Genes: Bcep1808_1914

14. (3R)-3-Hydroxydecanoyl-[acyl-carrier-protein]:NADP+ oxidoreductase, EC 1.1.1.100, 2.3.1.85, 2.3.1.86
   H(+) + 3-Oxodecanoyl-[acp] + NADPH <-> (3R)-3-Hydroxydecanoyl-[acyl-carrier protein] + NADP(+)  (intracellular)
   Genes: Bcep1808_1042 or Bcep1808_1382 or Bcep1808_2377 or Bcep1808_2505 or Bcep1808_2562 or Bcep1808_2863 or Bcep1808_3383 or Bcep1808_5966

15. (3R)-3-Hydroxybutanoyl-[acyl-carrier-protein] hydro-lyase, EC 2.3.1.85, 2.3.1.86, 4.2.1.58, 4.2.1.59, 4.2.1.60, 4.2.1.61
   H2O + trans-Dec-2-enoyl-[acp] <-> (3R)-3-Hydroxydecanoyl-[acyl-carrier protein]  (intracellular)
   Genes: Bcep1808_1914

16. (3R)-3-Hydroxyoctanoyl-[acyl-carrier-protein]:NADP+ oxidoreductase, EC 1.1.1.100, 2.3.1.85, 2.3.1.86
   H(+) + 3-Oxooctanoyl-[acp] + NADPH <-> (3R)-3-Hydroxyoctanoyl-[acyl-carrier protein] + NADP(+)  (intracellular)
   Genes: Bcep1808_1042 or Bcep1808_1382 or Bcep1808_2377 or Bcep1808_2505 or Bcep1808_2562 or Bcep1808_2863 or Bcep1808_3383 or Bcep1808_5966

17. (3R)-3-Hydroxybutanoyl-[acyl-carrier-protein] hydro-lyase, EC 2.3.1.85, 2.3.1.86, 4.2.1.58, 4.2.1.59, 4.2.1.61
   H2O + trans-Oct-2-enoyl-[acp] <-> (3R)-3-Hydroxyoctanoyl-[acyl-carrier protein]  (intracellular)
   Genes: Bcep1808_1914

18. (3R)-3-Hydroxyhexanoyl-[acyl-carrier-protein]:NADP+ oxidoreductase, EC 1.1.1.100, 2.3.1.85, 2.3.1.86
   H(+) + 3-Oxohexanoyl-[acp] + NADPH <-> (R)-3-Hydroxyhexanoyl-[acp] + NADP(+)  (intracellular)
   Genes: Bcep1808_1042 or Bcep1808_1382 or Bcep1808_2377 or Bcep1808_2505 or Bcep1808_2562 or Bcep1808_2863 or Bcep1808_3383 or Bcep1808_5966

19. (3R)-3-Hydroxybutanoyl-[acyl-carrier-protein] hydro-lyase, EC 2.3.1.85, 2.3.1.86, 4.2.1.58, 4.2.1.59
   H2O + trans-Hex-2-enoyl-[acp] <-> (R)-3-Hydroxyhexanoyl-[acp]  (intracellular)
   Genes: Bcep1808_1914

20. (3R)-3-Hydroxybutanoyl-[acyl-carrier protein]:NADP+ oxidoreductase, EC 1.1.1.100, 2.3.1.85, 2.3.1.86
   H(+) + acetoacetyl-[acyl-carrier protein] + NADPH <-> NADP(+) + (3R)-3-Hydroxybutanoyl-[acyl-carrier protein]  (intracellular)
   Genes: Bcep1808_1042 or Bcep1808_1382 or Bcep1808_2377 or Bcep1808_2505 or Bcep1808_2562 or Bcep1808_2863 or Bcep1808_3383 or Bcep1808_5966

21. (3R)-3-Hydroxybutanoyl-[acyl-carrier-protein] hydro-lyase, EC 4.2.1.58, 4.2.1.59
   H2O + But-2-enoyl-[acyl-carrier protein] <-> (3R)-3-Hydroxybutanoyl-[acyl-carrier protein]  (intracellular)
   Genes: Bcep1808_1914

22. Tetradecanoyl-[acyl-carrier protein]:malonyl-CoA C-acyltransferase(decarboxylating, oxoacyl- and enoyl-reducing and thioester-hydrolysing), EC 1.3.1.10, 2.3.1.85
   H(+) + trans-Tetradec-2-enoyl-[acp] + NADPH <-> NADP(+) + myristoyl-[acyl-carrier protein]  (intracellular)
   Genes: Bcep1808_6177

23. Tetradecanoyl-[acyl-carrier protein]:malonyl-[acyl-carrier-protein] C-acyltransferase (decarboxylating), EC 2.3.1.179, 2.3.1.180, 2.3.1.41, 2.3.1.85, 2.3.1.86
   CO(2) + 3-oxopalmitoyl-[acyl-carrier protein] + holo-[acyl-carrier protein] <-> carboxyacetyl-[acyl-carrier protein] + myristoyl-[acyl-carrier protein]  (intracellular)
   Genes: Bcep1808_1044 or Bcep1808_4002 or Bcep1808_5967 or Bcep1808_2871 or Bcep1808_5964 or Bcep1808_5968

24. Acyl-[acyl-carrier-protein]:malonyl-[acyl-carrier-protein] C-acyltransferase (decarboxylating), EC 2.3.1.179, 2.3.1.180, 2.3.1.41, 2.3.1.85, 2.3.1.86
   acetyl-[acyl-carrier protein] + carboxyacetyl-[acyl-carrier protein] <-> acetoacetyl-[acyl-carrier protein] + CO(2) + holo-[acyl-carrier protein]  (intracellular)
   Genes: Bcep1808_1040 or Bcep1808_5761 or Bcep1808_2871 or Bcep1808_5964 or Bcep1808_5968 or Bcep1808_1044 or Bcep1808_4002 or Bcep1808_5967

25. acetyl-CoA:[acyl-carrier-protein] S-acetyltransferase, EC 2.3.1.179, 2.3.1.180, 2.3.1.38, 2.3.1.41, 2.3.1.85, 2.3.1.86
   CoA + acetyl-[acyl-carrier protein] <-> acetyl-CoA(4-) + holo-[acyl-carrier protein]  (intracellular)
   Genes: Bcep1808_1040 or Bcep1808_5761 or MetaCyc_GJNA_120_MONOMER or MetaCyc_GJNA_543_MONOMER or MetaCyc_GJNA_1886_MONOMER or MetaCyc_GJNA_4931_MONOMER

26. dodecanoyl-[acyl-carrier-protein]:malonyl-[acyl-carrier-protein] C-acyltransferase (decarboxylating), EC 2.3.1.179, 2.3.1.180, 2.3.1.41, 2.3.1.85, 2.3.1.86
   CO(2) + 3-Oxotetradecanoyl-[acp] + holo-[acyl-carrier protein] <-> carboxyacetyl-[acyl-carrier protein] + a dodecanoyl-[acp]  (intracellular)
   Genes: Bcep1808_1044 or Bcep1808_4002 or Bcep1808_5967 or Bcep1808_2871 or Bcep1808_5964 or Bcep1808_5968

27. Dodecanoyl-[acyl-carrier protein]:malonyl-CoA C-acyltransferase(decarboxylating, oxoacyl- and enoyl-reducing), EC 1.3.1.9, 2.3.1.86
   H(+) + NADH(2-) + trans-Dodec-2-enoyl-[acp] <-> a dodecanoyl-[acp] + NAD(+)  (intracellular)
   Genes: Bcep1808_6177

28. Dodecanoyl-[acyl-carrier protein]: malonyl-CoA C-acyltransferase(decarboxylating, oxoacyl- and enoyl-reducing and thioester-hydrolysing), EC 1.3.1.10, 2.3.1.85
   H(+) + trans-Dodec-2-enoyl-[acp] + NADPH <-> NADP(+) + a dodecanoyl-[acp]  (intracellular)
   Genes: Bcep1808_6177

29. Dodecanoyl-[acyl-carrier-protein] hydrolase, EC 3.1.2.14, 3.1.2.21
   H2O + a dodecanoyl-[acp] <-> H(+) + laurate + holo-[acyl-carrier protein]  (intracellular)

30. Decanoyl-[acyl-carrier protein]:malonyl-[acyl-carrier-protein] C-acyltransferase (decarboxylating), EC 2.3.1.179, 2.3.1.180, 2.3.1.41, 2.3.1.85, 2.3.1.86
   CO(2) + 3-Oxododecanoyl-[acp] + holo-[acyl-carrier protein] <-> decanoyl-[acyl-carrier protein] + carboxyacetyl-[acyl-carrier protein]  (intracellular)
   Genes: Bcep1808_1044 or Bcep1808_4002 or Bcep1808_5967 or Bcep1808_2871 or Bcep1808_5964 or Bcep1808_5968

31. Decanoyl-[acyl-carrier protein]:malonyl-CoA C-acyltransferase(decarboxylating, oxoacyl- and enoyl-reducing), EC 1.3.1.9, 2.3.1.86
   H(+) + NADH(2-) + trans-Dec-2-enoyl-[acp] <-> decanoyl-[acyl-carrier protein] + NAD(+)  (intracellular)
   Genes: Bcep1808_6177

32. Decanoyl-[acyl-carrier protein]:malonyl-CoA C-acyltransferase(decarboxylating, oxoacyl- and enoyl-reducing and thioester-hydrolysing), EC 1.3.1.10, 2.3.1.85
   H(+) + trans-Dec-2-enoyl-[acp] + NADPH <-> decanoyl-[acyl-carrier protein] + NADP(+)  (intracellular)
   Genes: Bcep1808_6177

33. Octanoyl-[acyl-carrier protein]:malonyl-CoA C-acyltransferase(decarboxylating, oxoacyl- and enoyl-reducing and thioester-hydrolysing), EC 1.3.1.10, 2.3.1.85
   H(+) + trans-Oct-2-enoyl-[acp] + NADPH <-> NADP(+) + octanoyl-[acyl-carrier protein]  (intracellular)
   Genes: Bcep1808_6177

34. Hexanoyl-[acyl-carrier protein]:oxoacyl- and enoyl-reducing and thioester-hydrolysing), EC 1.3.1.10, 2.3.1.85
   H(+) + trans-Hex-2-enoyl-[acp] + NADPH <-> Hexanoyl-[acp] + NADP(+)  (intracellular)
   Genes: Bcep1808_6177

35. hexanoyl-[acyl-carrier protein]:malonyl-[acyl-carrier-protein] C-acyltransferase (decarboxylating), EC 2.3.1.179, 2.3.1.180, 2.3.1.41, 2.3.1.85, 2.3.1.86
   CO(2) + 3-Oxooctanoyl-[acp] + holo-[acyl-carrier protein] <-> carboxyacetyl-[acyl-carrier protein] + Hexanoyl-[acp]  (intracellular)
   Genes: Bcep1808_1044 or Bcep1808_4002 or Bcep1808_5967 or Bcep1808_2871 or Bcep1808_5964 or Bcep1808_5968

36. Hexanoyl-[acyl-carrier protein]:malonyl-CoA C-acyltransferase(decarboxylating, oxoacyl- and enoyl-reducing), EC 1.3.1.9, 2.3.1.86
   H(+) + NADH(2-) + trans-Hex-2-enoyl-[acp] <-> Hexanoyl-[acp] + NAD(+)  (intracellular)
   Genes: Bcep1808_6177

37. Tetradecanoyl-[acyl-carrier protein]:malonyl-CoA C-acyltransferase(decarboxylating, oxoacyl- and enoyl-reducing), EC 1.3.1.9, 2.3.1.86
   H(+) + NADH(2-) + trans-Tetradec-2-enoyl-[acp] <-> myristoyl-[acyl-carrier protein] + NAD(+)  (intracellular)
   Genes: Bcep1808_6177

38. Octanoyl-[acyl-carrier protein]:malonyl-CoA C-acyltransferase(decarboxylating, oxoacyl- and enoyl-reducing), EC 1.3.1.9, 2.3.1.86
   H(+) + NADH(2-) + trans-Oct-2-enoyl-[acp] <-> NAD(+) + octanoyl-[acyl-carrier protein]  (intracellular)
   Genes: Bcep1808_6177

39. Butyryl-[acyl-carrier protein]:malonyl-CoA C-acyltransferase(decarboxylating, oxoacyl- and enoyl-reducing), EC 1.3.1.9, 2.3.1.86
   H(+) + NADH(2-) + But-2-enoyl-[acyl-carrier protein] <-> Butyryl-[acp] + NAD(+)  (intracellular)
   Genes: Bcep1808_6177

40. butyryl-[acyl-carrier protein]:malonyl-[acyl-carrier-protein] C-acyltransferase (decarboxylating), EC 2.3.1.179, 2.3.1.180, 2.3.1.41, 2.3.1.85, 2.3.1.86
   CO(2) + 3-Oxohexanoyl-[acp] + holo-[acyl-carrier protein] <-> carboxyacetyl-[acyl-carrier protein] + Butyryl-[acp]  (intracellular)
   Genes: Bcep1808_1044 or Bcep1808_4002 or Bcep1808_5967 or Bcep1808_2871 or Bcep1808_5964 or Bcep1808_5968

41. Butyryl-[acyl-carrier protein]:malonyl-CoA C-acyltransferase(decarboxylating, oxoacyl- and enoyl-reducing and thioester-hydrolysing), EC 1.3.1.10
   H(+) + But-2-enoyl-[acyl-carrier protein] + NADPH <-> Butyryl-[acp] + NADP(+)  (intracellular)
   Genes: Bcep1808_6177

42. Octanoyl-[acyl-carrier protein]:malonyl-[acyl-carrier-protein] C-acyltransferase (decarboxylating), EC 2.3.1.179, 2.3.1.180, 2.3.1.41, 2.3.1.85, 2.3.1.86
   CO(2) + 3-Oxodecanoyl-[acp] + holo-[acyl-carrier protein] <-> carboxyacetyl-[acyl-carrier protein] + octanoyl-[acyl-carrier protein]  (intracellular)
   Genes: Bcep1808_1044 or Bcep1808_4002 or Bcep1808_5967 or Bcep1808_2871 or Bcep1808_5964 or Bcep1808_5968

43. Malonyl-CoA:[acyl-carrier-protein] S-malonyltransferase, EC 2.3.1.0, 2.3.1.39, 2.3.1.85, 2.3.1.86
   CoA + carboxyacetyl-[acyl-carrier protein] <-> malonyl-CoA(5-) + holo-[acyl-carrier protein]  (intracellular)
   Genes: Bcep1808_1041 or Bcep1808_1229

44. Acetyl-CoA:carbon-dioxide ligase (ADP-forming), EC 6.4.1.2
   H(+) + malonyl-CoA(5-) + ADP + phosphate <-> acetyl-CoA(4-) + ATP + bicarbonate  (intracellular)
   Genes: Bcep1808_0579 or Bcep1808_0580 or Bcep1808_1978 or Bcep1808_3857 or Bcep1808_4465

45. Palmitate:CoA ligase (AMP-forming), EC 6.2.1.12, 6.2.1.3
   diphosphate(3-) + AMP + palmitoyl-CoA <-> palmitate + CoA + ATP  (intracellular)
   Genes: Bcep1808_0523 or Bcep1808_1500 or Bcep1808_5414 or Bcep1808_5638 or MetaCyc_GJNA_2938_MONOMER

Genes: Bcep1808_6177, Bcep1808_1914, Bcep1808_1044, Bcep1808_4002, Bcep1808_5967, Bcep1808_2871, Bcep1808_5964, Bcep1808_5968, Bcep1808_1042, Bcep1808_1382, Bcep1808_2377, Bcep1808_2505, Bcep1808_2562, Bcep1808_2863, Bcep1808_3383, Bcep1808_5966, Bcep1808_1040, Bcep1808_5761, MetaCyc_GJNA_120_MONOMER, MetaCyc_GJNA_543_MONOMER, MetaCyc_GJNA_1886_MONOMER, MetaCyc_GJNA_4931_MONOMER, Bcep1808_1041, Bcep1808_1229, Bcep1808_0523, Bcep1808_1500, Bcep1808_5414, Bcep1808_5638, MetaCyc_GJNA_2938_MONOMER, Bcep1808_0579, Bcep1808_0580, Bcep1808_1978, Bcep1808_3857, Bcep1808_4465, Bcep1808_2585, Bcep1808_4009, Bcep1808_4010